Pathway: Carbon fixation pathways in prokaryotes - Burkholderia diffusa
KEGG pathway bdf00720
Organism: Burkholderia diffusa (Prokaryotes > Bacteria > Betaproteobacteria > Burkholderia)
Derived from the reference map by orthology, which does not show that the pathway is active here.
Class: Metabolism > Energy metabolism

Phosphate acetyltransferase-acetate kinase pathway, acetyl-CoA => acetate (module M00579, complete in this genome)
(1) Acetyl-CoA <=> Acetyl phosphate. Acetyl-CoA + Orthophosphate <=> CoA + Acetyl phosphate (R00230, EC 2.3.1.8). Catalysed by phosphate acetyltransferase: WI26_28195.
(2) Acetyl phosphate <=> Acetate. ATP + Acetate <=> ADP + Acetyl phosphate (R00315, EC 2.7.2.1). Catalysed by acetate kinase: WI26_28170.

Reductive citrate cycle (Arnon-Buchanan cycle) (module M00173, partly present)
(1) Acetyl-CoA => Pyruvate. Reaction R01196 or R10866. No gene is listed for this step.
(2) Pyruvate => Phosphoenolpyruvate. ATP + Pyruvate + H2O <=> AMP + Phosphoenolpyruvate + Orthophosphate (R00199, EC 2.7.9.2). Catalysed by pyruvate, water dikinase: WI26_09495, WI26_27945.
(3) Phosphoenolpyruvate => Oxaloacetate. Orthophosphate + Oxaloacetate <=> H2O + Phosphoenolpyruvate + CO2 (R00345, EC 4.1.1.31). Catalysed by phosphoenolpyruvate carboxylase: WI26_11685.
(4) Oxaloacetate => (S)-Malate. (S)-Malate + NAD+ <=> Oxaloacetate + NADH + H+ (R00342, EC 1.1.1.37). Catalysed by malate dehydrogenase: WI26_18400.
(5) (S)-Malate <=> Fumarate. (S)-Malate <=> Fumarate + H2O (R01082, EC 4.2.1.2). Catalysed by fumarate hydratase, class I: WI26_10595; fumarate hydratase, class II: WI26_04960.
(6) Fumarate <=> Succinate. Quinone + Succinate <=> Hydroquinone + Fumarate (R02164, EC 1.3.5.1). Catalysed by succinate dehydrogenase flavoprotein subunit: WI26_18420; succinate dehydrogenase iron-sulfur subunit: sdhB (WI26_18425), sdhB (WI26_27630); succinate dehydrogenase cytochrome b subunit: WI26_18410; succinate dehydrogenase membrane anchor subunit: WI26_18415.
(7) Succinate => Succinyl-CoA. ATP + Succinate + CoA <=> ADP + Orthophosphate + Succinyl-CoA (R00405, EC 6.2.1.5). Catalysed by succinyl-CoA synthetase alpha subunit: WI26_12795; succinyl-CoA synthetase beta subunit: sucC (WI26_12800).
(8) Succinyl-CoA => 2-Oxoglutarate. Reaction R01197. No gene is listed for this step.
(9) 2-Oxoglutarate => Isocitrate. Isocitrate + NADP+ <=> 2-Oxoglutarate + CO2 + NADPH + H+ (R00267, EC 1.1.1.42). Catalysed by isocitrate dehydrogenase: WI26_12190, WI26_12195.
(10) Isocitrate => cis-Aconitate. Isocitrate <=> cis-Aconitate + H2O (R01900, EC 4.2.1.3). Catalysed by aconitate hydratase: acnA (WI26_18380); aconitate hydratase 2 / 2-methylisocitrate dehydratase: WI26_27090.
(11) cis-Aconitate => Citrate. Citrate <=> cis-Aconitate + H2O (R01325, EC 4.2.1.3). Catalysed by aconitate hydratase: acnA; aconitate hydratase 2 / 2-methylisocitrate dehydratase: WI26_27090.
(12) Citrate => (3S)-Citryl-CoA. Reaction R01322. No gene is listed for this step.
(13) (3S)-Citryl-CoA => Oxaloacetate + Acetyl-CoA. Reaction R00354. No gene is listed for this step.

Further reactions
Acetyl-CoA => Malonyl-CoA. ATP + Acetyl-CoA + HCO3- <=> ADP + Orthophosphate + Malonyl-CoA (R00742, EC 6.4.1.2). Catalysed by acetyl-CoA carboxylase, biotin carboxylase subunit: WI26_02555; acetyl-CoA carboxylase carboxyl transferase subunit alpha: WI26_09910; acetyl-CoA carboxylase carboxyl transferase subunit beta: WI26_18575; acetyl-CoA carboxylase biotin carboxyl carrier protein: WI26_02560.
Acetoacetyl-CoA => Acetyl-CoA. 2 Acetyl-CoA <=> CoA + Acetoacetyl-CoA (R00238, EC 2.3.1.9). Catalysed by acetyl-CoA C-acetyltransferase: WI26_08460, WI26_09040, WI26_13375, WI26_21250, WI26_21280, WI26_26975, WI26_30120.
10-Formyltetrahydrofolate => 5,10-Methenyltetrahydrofolate. 5,10-Methenyltetrahydrofolate + H2O <=> 10-Formyltetrahydrofolate + H+ (R01655, EC 3.5.4.9). Catalysed by methylenetetrahydrofolate dehydrogenase (NADP+) / methenyltetrahydrofolate cyclohydrolase: WI26_10220.
5,10-Methenyltetrahydrofolate => 5,10-Methylenetetrahydrofolate. 5,10-Methylenetetrahydrofolate + NADP+ <=> 5,10-Methenyltetrahydrofolate + NADPH (R01220, EC 1.5.1.5). Catalysed by methylenetetrahydrofolate dehydrogenase (NADP+) / methenyltetrahydrofolate cyclohydrolase: WI26_10220.
5,10-Methylenetetrahydrofolate => 5-Methyltetrahydrofolate. 5-Methyltetrahydrofolate + NAD+ <=> 5,10-Methylenetetrahydrofolate + NADH + H+ (R07168, EC 1.5.1.54). Catalysed by methylenetetrahydrofolate reductase (NADH): WI26_00960.
Acetate => Acetyl-CoA. ATP + Acetate + CoA <=> AMP + Diphosphate + Acetyl-CoA (R00235, EC 6.2.1.1). Catalysed by acetyl-CoA synthetase: WI26_06045, WI26_10580, WI26_28390, WI26_23850, WI26_29530, WI26_30110.

Modules complete in this genome
Phosphate acetyltransferase-acetate kinase pathway, acetyl-CoA => acetate (M00579)
